Protoporphyrin-IX biosynthesis in Gossypium armourianum

Class: Porphyrin-containing compound metabolism. Proteins placed by automatic annotation (unreviewed entries).

Sub-pathway: 5-aminolevulinate from L-glutamyl-tRNA(Glu)
Step 1 of 2: glutamyl-tRNA reductase (EC 1.2.1.70). Genes: Goarm_020129 (A0A7J9IP51), Goarm_009273 (A0A7J9JSC7)
  (S)-4-amino-5-oxopentanoate + tRNA(Glu) + NADP(+) = L-glutamyl-tRNA(Glu) + NADPH + H(+) [RHEA:12344]
Step 2 of 2: glutamate-1-semialdehyde 2,1-aminomutase (EC 5.4.3.8). Genes: Goarm_018068 (A0A7J9IGF0), Goarm_021762 (A0A7J9ISS9)
  (S)-4-amino-5-oxopentanoate = 5-aminolevulinate [RHEA:14265]

Sub-pathway: coproporphyrinogen-III from 5-aminolevulinate
Step 1 of 4: porphobilinogen synthase (EC 4.2.1.24). Genes: Goarm_009403 (A0A7J9JSV6)
  2 5-aminolevulinate = porphobilinogen + 2 H2O + H(+) [RHEA:24064]

Sub-pathway: protoporphyrinogen-IX from coproporphyrinogen-III (O2 route)
Step 1 of 1: coproporphyrinogen oxidase (EC 1.3.3.3). Genes: Goarm_019024 (A0A7J9IJ94), Goarm_010781 (A0A7J9IUR6), Goarm_016654 (A0A7J9JCV8)
  coproporphyrinogen III + O2 + 2 H(+) = protoporphyrinogen IX + 2 CO2 + 2 H2O [RHEA:18257]

Sub-pathway: protoporphyrin-IX from protoporphyrinogen-IX
Step 1 of 1: protoporphyrinogen oxidase (EC 1.3.3.4). Genes: Goarm_016312 (A0A7J9JDE8)
  protoporphyrinogen IX + 3 O2 = protoporphyrin IX + 3 H2O2 [RHEA:25576]

Not placed at a step:
Other members. Genes: Goarm_013536 (A0A7J9J3H3), Goarm_002415 (A0A7J9K819)
